MapMan bin: Secondary metabolism > phenolics > flavonoid biosynthesis > flavanones
Species: Medicago truncatula
Database: MapMan bin assignment (PLAZA 5.0)
Identifier: 9.2.2.3
Parent bin: Secondary metabolism > phenolics > flavonoid biosynthesis
Child terms with annotated genes: Secondary metabolism > phenolics > flavonoid biosynthesis > flavanones > chalcone isomerase (7)

Secondary metabolism > phenolics > flavonoid biosynthesis > flavanones > chalcone isomerase (7):
Medtr1g115820, Medtr1g115840, Medtr1g115850, Medtr1g115870, Medtr1g115890, Medtr3g093980, Medtr7g027135
